Organism: Aerococcus Group 1 ACS-120-V-Col10a, genome GCF_000193205.1 (Bacilli); 1 of 8 orthologous groups of one pathway present.

- BirA2, Biotin-protein ligase (COG0340; EC 6.3.4.15): HMPREF9243_RS08075 (WP_013669049.1, 327 aa)
Not found in this genome: UbiE (COG2226), CypX (COG2124), BioW (COG1424), BioF (COG0156), BioA (COG0161), BioD (COG0132), BioB (COG0502)

Pathway or system: Biotin biosynthesis.
